(R)-pantothenate biosynthesis in Roseovarius lutimaris

Class: Cofactor biosynthesis. Proteins placed by automatic annotation (unreviewed entries).

Sub-pathway: (R)-pantoate from 3-methyl-2-oxobutanoate
Step 1 of 2: 3-methyl-2-oxobutanoate hydroxymethyltransferase (EC 2.1.2.11). Genes: panB (SAMN04487859_1234, A0A1I5FYB8)
  (6R)-5,10-methylene-5,6,7,8-tetrahydrofolate + 3-methyl-2-oxobutanoate + H2O = 2-dehydropantoate + (6S)-5,6,7,8-tetrahydrofolate [RHEA:11824]

Sub-pathway: (R)-pantothenate from (R)-pantoate and beta-alanine
Step 1 of 1: pantoate--beta-alanine ligase (AMP-forming) (EC 6.3.2.1). Genes: panC (SAMN04487859_1233, A0A1I5FXU5)
  (R)-pantoate + beta-alanine + ATP = (R)-pantothenate + AMP + diphosphate + H(+) [RHEA:10912]
